EMBL GEMs Sporichthya polymorpha DSM 43042: Purine and Pyrimidine Biosynthesis
Organism: Sporichthya polymorpha DSM 43042
21 reactions and 21 genes.
The model file names no subsystems; reactions are grouped by the subsystem or pathway that their identifiers have in BiGG, VMH, KEGG or MetaCyc, so a group may be only a fragment of its pathway.

- L-Aspartate + GTP + IMP → N6-(1,2-Dicarboxyethyl)-AMP + GDP + 2 H+ + Phosphate in the cytosol. Adenylosuccinate synthase (EC 6.3.4.4), encoded by WP_019874200.1.
- N6-(1,2-Dicarboxyethyl)-AMP ⇌ AMP + Fumarate in the cytosol. Adenylsuccinate lyase (EC 4.3.2.2), encoded by WP_019874198.1.
- (S)-2-[5-Amino-1-(5-phospho-D-ribosyl)imidazole-4-carboxamido]succinate ⇌ 5-Amino-1-(5-Phospho-D-ribosyl)imidazole-4-carboxamide + Fumarate in the cytosol. Adenylosuccinate lyase (EC 4.3.2.2), encoded by WP_019874198.1.
- 10-Formyltetrahydrofolate + 5-Amino-1-(5-Phospho-D-ribosyl)imidazole-4-carboxamide ⇌ 5-Formamido-1-(5-phospho-D-ribosyl)imidazole-4-carboxamide + 5,6,7,8-Tetrahydrofolate in the cytosol. Phosphoribosylaminoimidazolecarboxamide formyltransferase (EC 2.1.2.3), encoded by WP_019875630.1.
- H2O + IMP ⇌ 5-Formamido-1-(5-phospho-D-ribosyl)imidazole-4-carboxamide in the cytosol. IMP cyclohydrolase (EC 3.5.4.10), encoded by WP_019875630.1.
- 10-Formyltetrahydrofolate + N1-(5-Phospho-D-ribosyl)glycinamide ⇌ N2-Formyl-N1-(5-phospho-D-ribosyl)glycinamide + H+ + 5,6,7,8-Tetrahydrofolate in the cytosol. Phosphoribosylglycinamide formyltransferase (EC 2.1.2.2), encoded by WP_051098600.1.
- ATP + N2-Formyl-N1-(5-phospho-D-ribosyl)glycinamide + L-Glutamine + H2O → ADP + 2-(Formamido)-N1-(5-phospho-D-ribosyl)acetamidine + L-Glutamate + H+ + Phosphate in the cytosol. Phosphoribosylformylglycinamidine synthase (EC 6.3.5.3), encoded by WP_019874194.1 and WP_019874195.1.
- ATP + 2-(Formamido)-N1-(5-phospho-D-ribosyl)acetamidine → ADP + 5-amino-1-(5-phospho-D-ribosyl)imidazole + 2 H+ + Phosphate in the cytosol. Phosphoribosylaminoimidazole synthase (EC 6.3.3.1), encoded by WP_028984587.1.
- L-Aspartate + Carbamoyl phosphate → N-Carbamoyl-L-aspartate + H+ + Phosphate in the cytosol. Aspartate carbamoyltransferase (EC 2.1.3.2), encoded by WP_019876965.1.
- (S)-Dihydroorotate + H2O ⇌ N-Carbamoyl-L-aspartate + H+ in the cytosol. Dihydroorotase (EC 3.5.2.3), encoded by WP_019876966.1.
- ATP + L-Glutamine + H2O + UTP → ADP + CTP + L-Glutamate + 2 H+ + Phosphate in the cytosol. CTP synthase (glutamine) (EC 6.3.4.2), encoded by WP_019877084.1.
- (S)-Dihydroorotate + Ubiquinone-8 → Orotate + Ubiquinol-8 in the cytosol. Dihydoorotic acid dehydrogenase (quinone8), encoded by WP_019876970.1.
- Orotidine 5'-phosphate + Diphosphate ⇌ Orotate + 5-Phospho-alpha-D-ribose 1-diphosphate in the cytosol. Orotate phosphoribosyltransferase (EC 2.4.2.10), encoded by WP_084671724.1.
- L-Glutamine + H2O + 5-Phospho-alpha-D-ribose 1-diphosphate → L-Glutamate + Diphosphate + 5-Phospho-beta-D-ribosylamine in the cytosol. Glutamine phosphoribosyldiphosphate amidotransferase (EC 2.4.2.14), encoded by WP_019874190.1 or WP_019877631.1.
- ATP + Glycine + 5-Phospho-beta-D-ribosylamine ⇌ ADP + N1-(5-Phospho-D-ribosyl)glycinamide + H+ + Phosphate in the cytosol. Phosphoribosylglycinamide synthase (EC 6.3.4.13), encoded by WP_019874199.1.
- (S)-Dihydroorotate + Menaquinone 8 → Menaquinol 8 + Orotate in the cytosol. Dihydroorotic acid (menaquinone-8), encoded by WP_019876970.1.
- (S)-Dihydroorotate + O2 → Hydrogen peroxide + Orotate in the cytosol. Dihydoorotic acid dehydrogenase  irreversible (EC 1.3.99.11), encoded by WP_019876970.1.
- H2O + IMP + NAD+ → H+ + NADH + Xanthosine 5'-phosphate in the cytosol. IMP dehydrogenase (EC 1.1.1.205), encoded by WP_019875601.1 or WP_019876669.1 or WP_019877888.1.
- ATP + L-Glutamine + H2O + Xanthosine 5'-phosphate → AMP + L-Glutamate + GMP + 2 H+ + Diphosphate in the cytosol. GMP synthase (EC 6.3.5.2), encoded by WP_019875611.1.
- H+ + Orotidine 5'-phosphate → CO2 + UMP in the cytosol. Orotidine-5'-phosphate decarboxylase (EC 4.1.1.23), encoded by WP_019876978.1.
- 5-amino-1-(5-phospho-D-ribosyl)imidazole-4-carboxylate + L-Aspartate + ATP → (S)-2-[5-Amino-1-(5-phospho-D-ribosyl)imidazole-4-carboxamido]succinate + ADP + H+ + Phosphate in the cytosol. Phosphoribosylaminoimidazolesuccinocarboxamide synthase (EC 6.3.2.6), encoded by WP_019875041.1.